Galactose metabolism in Geofilum rubicundum JCM 15548
Subsystem of EMBL GEMs Geofilum rubicundum JCM 15548, a genome-scale metabolic model of Geofilum rubicundum JCM 15548. It holds 3 reactions.
The model file names no subsystems; reactions are grouped by the subsystem or pathway that their identifiers have in BiGG, VMH, KEGG or MetaCyc, so a group may be only a fragment of its pathway.

1. Galactose 1 phosphate uridylyltransferase, EC 2.7.7.64
   Alpha-D-Galactose 1-phosphate + H+ + UTP <-> Diphosphate + UDPgalactose  (cytosol)

2. Beta-glucuronidase (tryptophanyl)
   H2O + Tryptophanyl-beta-D-glucuronide -> D-Glucuronate + H+ + L-Tryptophan  (cytosol)

3. Glucuronosyltransferase (tryptophanyl)
   L-Tryptophan + UDP-D-glucuronate <-> UDP + Tryptophanyl-beta-D-glucuronide  (cytosol)